A KEGG organism pathway
Organism: Ichthyobacterium seriolicida (Prokaryotes > Bacteria > Bacteroidota > Ichthyobacterium)
Genes are placed on KEGG's reference pathway by orthology. The organism may not use every step.
Only part of this genome's gene assignments is listed here.

## Reactions
  2-Oxo-3-hydroxy-4-phosphobutanoate <=> O-Phospho-4-hydroxy-L-threonine. O-Phospho-4-hydroxy-L-threonine + 2-Oxoglutarate <=> 2-Oxo-3-hydroxy-4-phosphobutanoate + L-Glutamate (R05085, EC 2.6.1.52). Catalysed by phosphoserine aminotransferase: JBKA6_1228.
  3-Amino-2-oxopropyl phosphate => Pyridoxine phosphate. 3-Amino-2-oxopropyl phosphate + 1-Deoxy-D-xylulose 5-phosphate <=> Pyridoxine phosphate + Orthophosphate + 2 H2O (R05838, EC 2.6.99.2). Catalysed by pyridoxine 5-phosphate synthase: JBKA6_1187.

Name of this pathway: Vitamin B6 metabolism - Ichthyobacterium seriolicida
KEGG pathway ise00750
Class: Metabolism > Metabolism of cofactors and vitamins
